# Bacterial invasion of epithelial cells - Gavialis gangeticus (Gharial)
KEGG pathway ggn05100
Organism: Gavialis gangeticus (Gharial) (Eukaryotes > Animals > Reptiles > Crocodylia)
Projected from a reference pathway through KEGG orthologs, so not all of it need apply to this organism.
Class: Human Diseases > Infectious disease: bacterial

Interactions and regulation (reference wiring, genes placed by orthology):
- CDH1 activates CTNNB1.
- CTNNB1 is linked to CTNNA1/CTNNA2 and ARHGAP10 (relation type not given).
- ARHGAP10 activates ACTG1 group (ACTG1, ACTBL2, 109288440 [ACTB_G1], 109288742 [ACTB_G1], 109294560 [ACTB_G1]).
- CBL ubiquitinates MET.
- MET phosphorylates GAB1.
- GAB1 activates PIK3R3 group (PIK3R3, PIK3R2, PIK3R1, PIK3CA, PIK3CB, PIK3CD) and CRKL/CRK.
- PIK3R3 group activates CDC42.
- CDC42 activates WASL.
- WASL activates ACTR2 group (ACTR2, ACTR3B, ACTR3, ARPC5, ARPC5L, ARPC3, ARPC1A, ARPC1B, ARPC2).
- ACTR2 group activates ACTG1 group.
- CRKL/CRK activates DOCK1.
- DOCK1 activates RAC1.
- RAC1 activates WASF1/109294200 [WASF2].
- WASF1/109294200 [WASF2] activates ACTR2 group.
- SRC activates CTTN/109292302 [CTTN] and PTK2.
- CTTN/109292302 [CTTN] activates DNM3/DNM1.
- PTK2 activates BCAR1.
- BCAR1 phosphorylates PXN.
- PXN activates ACTG1 group.
- FN1 activates ITGB1.
- ITGB1 activates ILK.
- ILK phosphorylates PXN.
- ARHGEF26 activates RHOG/109300552 [RHOG].
- RHOG/109300552 [RHOG] activates ELMO1/ELMO2.
- ELMO1/ELMO2 activates DOCK1.
- 109300191 [RHOA] activates ACTG1 group.
- VCL activates ACTG1 group.

Genes:
- CDH1 (109289251): cadherin-1 [K05689]
- CTNNB1 (109291788): catenin beta-1 isoform X1 [K02105]
- CTNNA1 (109290163): catenin alpha-1 [K05691]
- CTNNA2 (109303853): catenin alpha-2 isoform X1 [K05691]
- ARHGAP10 (109301204): rho GTPase-activating protein 10 isoform X1 [K13736]
- MET (109295605): hepatocyte growth factor receptor isoform X1 [K05099; EC 2.7.10.1]
- GAB1 (109301184): GRB2-associated-binding protein 1 isoform X1 [K09593]
- PIK3R3 (109286709): phosphatidylinositol 3-kinase regulatory subunit gamma isoform X1 [K02649]
- PIK3R2 (109294997): phosphatidylinositol 3-kinase regulatory subunit beta [K02649]
- PIK3R1 (109297752): phosphatidylinositol 3-kinase regulatory subunit alpha isoform X1 [K02649]
- PIK3CA (109288005): phosphatidylinositol 4,5-bisphosphate 3-kinase catalytic subunit alpha isoform [K00922; EC 2.7.1.153]
- PIK3CB (109288217): phosphatidylinositol 4,5-bisphosphate 3-kinase catalytic subunit beta isoform isoform X1 [K00922; EC 2.7.1.153]
- PIK3CD (109293698): phosphatidylinositol 4,5-bisphosphate 3-kinase catalytic subunit delta isoform isoform X1 [K00922; EC 2.7.1.153]
- CRKL (109290396): crk-like protein [K04438]
- CRK (109293430): adapter molecule crk [K04438]
- DOCK1 (109287709): dedicator of cytokinesis protein 1 isoform X1 [K13708]
- CDC42 (109293877): cell division control protein 42 homolog isoform X1 [K04393]
- RAC1 (109294482): ras-related C3 botulinum toxin substrate 1 isoform X1 [K04392]
- WASL (109292032): neural Wiskott-Aldrich syndrome protein [K23612]
- WASF1 (109299613): wiskott-Aldrich syndrome protein family member 1 [K05753]
- 109294200: wiskott-Aldrich syndrome protein family member 2-like isoform X1 [K05748]
- ACTR2 (109296936): actin-related protein 2 [K17260]
- ACTR3B (109291227): actin-related protein 3B isoform X1 [K18584]
- ACTR3 (109301377): actin-related protein 3 [K18584]
- ARPC1A (109294324): actin-related protein 2/3 complex subunit 1A [K05757]
- ARPC1B (109294325): actin-related protein 2/3 complex subunit 1B [K05757]
- ARPC2 (109301480): actin-related protein 2/3 complex subunit 2 [K05758]
- ARPC3 (109290610): actin-related protein 2/3 complex subunit 3 [K05756]
- ARPC5 (109286925): actin-related protein 2/3 complex subunit 5 [K05754]
- ARPC5L (109293090): actin-related protein 2/3 complex subunit 5-like protein [K05754]
- 109288440: actin, cytoplasmic 2-like [K05692]
- 109288742: actin, cytoplasmic type 5 [K05692]
- 109294560: actin, cytoplasmic 1 [K05692]
- ACTG1 (109296379): actin, cytoplasmic 2 [K05692]
- ACTBL2 (109297800): beta-actin-like protein 2 [K05692]
- 109290455: septin-2 [K16942]
- SEPTIN2 (109294891): septin-2 [K16942]
- SEPTIN9 (109287547): septin-9 isoform X1 [K16938]
- SEPTIN3 (109295929): neuronal-specific septin-3 isoform X1 [K16938]
- SEPTIN8 (109289978): septin-8 isoform X1 [K16939]
- SEPTIN6 (109300781): septin-6 isoform X1 [K16939]
- SEPTIN11 (109301269): septin-11 isoform X1 [K16939]
- CBL (109292736): E3 ubiquitin-protein ligase CBL [K04707; EC 2.3.2.27]
- SHC1 (109303877): SHC-transforming protein 1 isoform X1 [K06279]
- SHC2 (109294913): SHC-transforming protein 2 [K17447]
- SHC3 (109297521): SHC-transforming protein 3 [K17448]
- SHC4 (109288589): SHC-transforming protein 4 isoform X1 [K17449]
- CD2AP (109300085): CD2-associated protein [K13738]
- DNM3 (109287023): dynamin-3 isoform X1 [K01528; EC 3.6.5.5]
- DNM1 (109292918): dynamin-1 isoform X1 [K01528; EC 3.6.5.5]
- CLTB (109289750): clathrin light chain [K04645]
- CLTCL1 (109290424): clathrin heavy chain 2 isoform X1 [K04646]
- CLTC (109293294): clathrin heavy chain 1 [K04646]
- CAV1 (109295606): caveolin-1 [K06278]
- 109296356: caveolin-2-like [K12958]
- CAV3 (109288882): caveolin-3 [K12959]
- 109292302: src substrate cortactin-like [K06106]
- CTTN (109298985): src substrate cortactin isoform X1 [K06106]
- SRC (109292405): proto-oncogene tyrosine-protein kinase Src isoform X1 [K05704; EC 2.7.10.2]
- PTK2 (109305225): focal adhesion kinase 1 isoform X1 [K05725; EC 2.7.10.2]
- BCAR1 (109289657): breast cancer anti-estrogen resistance protein 1 isoform X1 [K05726]
- PXN (109290223): paxillin [K05760]
- FN1 (109301970): fibronectin isoform X1 [K05717]
- ITGB1 (109291273): integrin beta-1 [K05719]
- ILK (109303308): integrin-linked protein kinase [K06272; EC 2.7.11.1]
- MAD2L2 (109293669): mitotic spindle assembly checkpoint protein MAD2B [K13728]
- ARHGEF26 (109287900): rho guanine nucleotide exchange factor 26 [K13744]
- 109300552: rho-related GTP-binding protein RhoG-like [K07863]
- RHOG (109303282): rho-related GTP-binding protein RhoG [K07863]
- ELMO1 (109291848): engulfment and cell motility protein 1 isoform X1 [K12366]
- ELMO2 (109292465): engulfment and cell motility protein 2 isoform X1 [K18985]
- 109300191: rho-related GTP-binding protein RhoC-like isoform X1 [K04513]
- VCL (109287377): vinculin isoform X1 [K05700]
